A KEGG organism pathway
Organism: Serratia symbiotica (Prokaryotes > Bacteria > Enterobacteria > Serratia)
The steps and any description are KEGG's general ones. This genome's genes are matched to them by orthology.

Reaction sequence 1
Step 1: beta-D-Glucose 6-phosphate => D-Glucono-1,5-lactone 6-phosphate. beta-D-Glucose 6-phosphate + NADP+ <=> D-Glucono-1,5-lactone 6-phosphate + NADPH + H+ (R02736, EC 1.1.1.363, 1.1.1.49). Catalysed by glucose-6-phosphate 1-dehydrogenase: zwf (SCc_354). Alternatively: beta-D-Glucose 6-phosphate + NAD+ <=> D-Glucono-1,5-lactone 6-phosphate + NADH + H+ (R10907, EC 1.1.1.363). Catalysed by glucose-6-phosphate 1-dehydrogenase: zwf.
Step 2: D-Glucono-1,5-lactone 6-phosphate => 6-Phospho-D-gluconate. D-Glucono-1,5-lactone 6-phosphate + H2O <=> 6-Phospho-D-gluconate (R02035, EC 3.1.1.31). Catalysed by 6-phosphogluconolactonase: pgl (SCc_297).
Step 3: 6-Phospho-D-gluconate => D-Ribulose 5-phosphate. 6-Phospho-D-gluconate + NADP+ <=> D-Ribulose 5-phosphate + CO2 + NADPH + H+ (R01528, EC 1.1.1.44). Catalysed by 6-phosphogluconate dehydrogenase: gnd (SCc_529). Alternatively: 6-Phospho-D-gluconate + NAD+ <=> D-Ribulose 5-phosphate + CO2 + NADH + H+ (R10221, EC 1.1.1.343). Catalysed by 6-phosphogluconate dehydrogenase: gnd.
Step 4: D-Ribulose 5-phosphate <=> D-Xylulose 5-phosphate (R01529, EC 5.1.3.1). Catalysed by ribulose-phosphate 3-epimerase: rpe (SCc_636).
Step 5: From the product of step 3: D-Ribulose 5-phosphate <=> D-Ribose 5-phosphate. D-Ribose 5-phosphate <=> D-Ribulose 5-phosphate (R01056, EC 5.3.1.6). Catalysed by ribose 5-phosphate isomerase A: rpiA (SCc_187).
Step 6: D-Ribose 5-phosphate + D-Xylulose 5-phosphate <=> Sedoheptulose 7-phosphate + D-Glyceraldehyde 3-phosphate. Sedoheptulose 7-phosphate + D-Glyceraldehyde 3-phosphate <=> D-Ribose 5-phosphate + D-Xylulose 5-phosphate (R01641, EC 2.2.1.1). Catalysed by transketolase: tktB (SCc_184).
Step 7: Sedoheptulose 7-phosphate + D-Glyceraldehyde 3-phosphate <=> D-Erythrose 4-phosphate + D-Fructose 6-phosphate (R08575, EC 2.2.1.2). Catalysed by transaldolase: talA (SCc_108).
Step 8: D-Erythrose 4-phosphate + D-Xylulose 5-phosphate <=> D-Fructose 6-phosphate + D-Glyceraldehyde 3-phosphate. D-Fructose 6-phosphate + D-Glyceraldehyde 3-phosphate <=> D-Erythrose 4-phosphate + D-Xylulose 5-phosphate (R01067, EC 2.2.1.1). Catalysed by transketolase: tktB.
Step 9: D-Fructose 6-phosphate <=> alpha-D-Glucose 6-phosphate. alpha-D-Glucose 6-phosphate <=> D-Fructose 6-phosphate (R13199, EC 5.3.1.9). Catalysed by glucose-6-phosphate isomerase: pgi (SCc_014).
Step 10: alpha-D-Glucose 6-phosphate <=> beta-D-Glucose 6-phosphate (R02739, EC 5.3.1.9). Catalysed by glucose-6-phosphate isomerase: pgi.

Reaction sequence 2 (genes listed for only part of it)
Step 1: D-Ribulose 5-phosphate + Formaldehyde <=> D-arabino-Hex-3-ulose 6-phosphate. Reaction R05338. No gene is listed for this step.
Step 2: D-arabino-Hex-3-ulose 6-phosphate <=> D-Fructose 6-phosphate. Reaction R05339. No gene is listed for this step.
Step 3: D-Fructose 6-phosphate => D-Fructose 1,6-bisphosphate. ATP + D-Fructose 6-phosphate <=> ADP + D-Fructose 1,6-bisphosphate (R00756, EC 2.7.1.11). Catalysed by 6-phosphofructokinase 1: pfkA (SCc_678).
Step 4: D-Fructose 1,6-bisphosphate <=> D-Glyceraldehyde 3-phosphate. D-Fructose 1,6-bisphosphate <=> Glycerone phosphate + D-Glyceraldehyde 3-phosphate (R01068, EC 4.1.2.13). Catalysed by fructose-bisphosphate aldolase, class II: fba (SCc_186).

Further reactions
  D-Ribose 5-phosphate <=> 5-Phospho-alpha-D-ribose 1-diphosphate. ATP + D-Ribose 5-phosphate <=> AMP + 5-Phospho-alpha-D-ribose 1-diphosphate (R01049, EC 2.7.6.1). Catalysed by ribose-phosphate pyrophosphokinase: prsA (SCc_419).
  alpha-D-Glucose 6-phosphate <=> beta-D-Fructose 6-phosphate (R02740, EC 5.3.1.9). Catalysed by glucose-6-phosphate isomerase: pgi.
  alpha-D-Ribose 1-phosphate <=> D-Ribose 5-phosphate (R01057, EC 5.4.2.2, 5.4.2.7). Catalysed by phosphoglucomutase: pgm (SCc_253); phosphopentomutase: deoB (SCc_283).
  2-Deoxy-D-ribose 1-phosphate <=> 2-Deoxy-D-ribose 5-phosphate (R02749, EC 5.4.2.7). Catalysed by phosphopentomutase: deoB.

Compounds on the reference map, across all species
Pyruvate; D-Glucose; D-Fructose 6-phosphate; D-Ribose 5-phosphate; D-Glyceraldehyde 3-phosphate; 5-Phospho-alpha-D-ribose 1-diphosphate; D-Ribose; 3-Phospho-D-glycerate; D-Glucono-1,5-lactone; D-Ribulose 5-phosphate; 2-Dehydro-3-deoxy-D-gluconate; beta-D-Glucose; D-Xylulose 5-phosphate; D-Gluconic acid; D-Glycerate; D-Erythrose 4-phosphate; 6-Phospho-D-gluconate; D-Fructose 1,6-bisphosphate; D-Glyceraldehyde; alpha-D-Ribose 1-phosphate; 2-Phospho-D-glycerate; alpha-D-Glucose 6-phosphate; 2-Deoxy-D-ribose 1-phosphate; 2-Deoxy-D-ribose 5-phosphate; D-Ribose 1,5-bisphosphate; beta-D-Glucose 6-phosphate; D-Ribulose 1,5-bisphosphate; 6-Phospho-2-dehydro-D-gluconate; D-Glucono-1,5-lactone 6-phosphate; Deoxyribose; Sedoheptulose; 2-Amino-2-deoxy-D-gluconate; 2-Dehydro-3-deoxy-6-phospho-D-gluconate; Sedoheptulose 7-phosphate; D-arabino-Hex-3-ulose 6-phosphate; 2-Keto-D-gluconic acid; D-Glucosaminate-6-phosphate

Name of this pathway: Pentose phosphate pathway - Serratia symbiotica
KEGG pathway ssz00030
Class: Metabolism > Carbohydrate metabolism

The pentose phosphate pathway is a process of glucose turnover that produces NADPH as reducing equivalents and pentoses as essential parts of nucleotides. There are two different phases in the pathway. One is irreversible oxidative phase in which glucose-6P is converted to ribulose-5P by oxidative decarboxylation, and NADPH is generated. The other is reversible non-oxidative phase in which phosphorylated sugars are interconverted to generate xylulose-5P, ribulose-5P, and ribose-5P. Phosphoribosyl pyrophosphate (PRPP) formed from ribose-5P is an activated compound used in the biosynthesis of histidine and purine/pyrimidine nucleotides. This pathway map also shows the Entner-Doudoroff pathway where 6-P-gluconate is dehydrated and then cleaved into pyruvate and glyceraldehyde-3P.

Modules complete in this genome
  Pentose phosphate pathway (Pentose phosphate cycle) (M00004)
  PRPP biosynthesis, ribose-5P => PRPP (M00005)
  Pentose phosphate pathway, oxidative phase, glucose-6P => ribulose-5P (M00006)
  Pentose phosphate pathway, non-oxidative phase, fructose-6P => ribose-5P (M00007)

Related pathways
  Glycolysis / Gluconeogenesis; Pentose and glucuronate interconversions; Galactose metabolism; Purine metabolism; Pyrimidine metabolism; Glyoxylate and dicarboxylate metabolism; Vitamin B6 metabolism
